EMBL GEMs Peptoniphilus asaccharolyticus DSM 20463: Pyrimidine metabolism
Organism: Peptoniphilus asaccharolyticus DSM 20463
5 reactions and 5 genes.
The model file names no subsystems; reactions are grouped by the subsystem or pathway that their identifiers have in BiGG, VMH, KEGG or MetaCyc, so a group may be only a fragment of its pathway.

1. DCMP deaminase, EC 3.5.4.12
   DCMP + H+ + H2O <=> DUMP + Ammonium  (cytosol)
   Genes: WP_084230910.1

2. Nucleoside-triphosphatase (UTP), EC 3.6.1.5
   H2O + UTP => H+ + Phosphate + UDP  (cytosol)
   Genes: WP_084230319.1 or WP_084230537.1

3. Pyrimidine-nucleoside phosphorylase (cytosine), EC 2.4.2.2
   Cytosine + Alpha-D-Ribose 1-phosphate => Cytidine + Phosphate  (cytosol)
   Genes: WP_084230148.1

4. ITP:cytidine 5'-phosphotransferase, EC 2.7.1.48
   Cytidine + ITP => CMP + H+ + IDP  (cytosol)
   Genes: WP_084230193.1

5. Uridine kinase (ITP:Uridine), EC 2.7.1.48
   ITP + Uridine => H+ + IDP + UMP  (cytosol)
   Genes: WP_084230193.1